MapMan bin: RNA biosynthesis > RNA polymerase III-dependent transcription > TFIIIe transcription factor complex > component RPC31
Species: Carica papaya
Database: MapMan bin assignment (PLAZA 5.0)
Identifier: 15.4.5.3
Parent bin: RNA biosynthesis > RNA polymerase III-dependent transcription > TFIIIe transcription factor complex

Genes assigned to this bin (1):
- Cpa.g.sc25.137
